MapMan bin: Chromatin organisation > histone chaperone activities > histone chaperone (NAP)
Species: Malus domestica
Database: MapMan bin assignment (PLAZA 5.0)
Identifier: 12.2.6
Parent bin: Chromatin organisation > histone chaperone activities

Genes assigned to this bin (3):
- MD02G1081800
- MD09G1192000
- MD15G1209100
